ANDROGEN AND ESTROGEN SYNTHESIS AND METABOLISM in Aspergillus fumigatus
Subsystem of Fumigatus_GEM (panAsp-GEM), a genome-scale metabolic model of Aspergillus fumigatus. It holds 7 reactions and 4 genes.
The model file names no subsystems; reactions are grouped by the subsystem or pathway that their identifiers have in BiGG, VMH, KEGG or MetaCyc, so a group may be only a fragment of its pathway.

1. estrone: monooxygenase, EC 1.14.14.1
   NADPH + oxygen + estrone -> H2O + NADP(+) + 2-Hydroxyestrone  (cytoplasm)
   Genes: AFUA_3G09220
   KEGG R02355; MetaNetX MNXR103523

2. estrone: monooxygenase, EC 1.14.13.-, 1.14.14.1
   NADPH + oxygen + estrone -> 16alpha-Hydroxyestrone + H2O + NADP(+)  (cytoplasm)
   Genes: AFUA_3G09220
   KEGG R02356; MetaNetX MNXR103638

3. 17beta-estradiol: monooxygenase, EC 1.14.14.1
   NADPH + oxygen + 17beta-estradiol -> 2-Hydroxyestradiol + H2O + NADP(+)  (cytoplasm)
   Genes: AFUA_3G09220
   KEGG R03090; MetaNetX MNXR103767

4. S-adenosyl-L-methionine:2-Hydroxyestrone O-methyltransferase, EC 2.1.1.6
   1-p-Carbamoylmethylphenoxy-3-isopropylamino-2-propanol + S-adenosyl-L-homocysteine -> 2-Hydroxyestrone + S-adenosyl-L-methionine  (nucleus)
   Genes: AFUA_2G00150 or AFUA_5G06990 or AFUA_2G15085
   KEGG R04762; MetaNetX MNXR103527

5. S-adenosyl-L-methionine:2-Hydroxyestrone O-methyltransferase, EC 2.1.1.6
   1-p-Carbamoylmethylphenoxy-3-isopropylamino-2-propanol + S-adenosyl-L-homocysteine -> S-adenosyl-L-methionine + 2-Hydroxyestrone  (cytoplasm)
   Genes: AFUA_2G00150 or AFUA_5G06990 or AFUA_2G15085
   KEGG R04762; MetaNetX MNXR103527

6. catechol O-methyltransferase, EC 2.1.1.6
   2-Methoxy-17beta-estradiol + S-adenosyl-L-homocysteine -> 2-Hydroxyestradiol + S-adenosyl-L-methionine  (nucleus)
   Genes: AFUA_2G00150 or AFUA_5G06990 or AFUA_2G15085
   KEGG R04764; MetaNetX MNXR103664

7. catechol O-methyltransferase, EC 2.1.1.6
   2-Methoxy-17beta-estradiol + S-adenosyl-L-homocysteine -> S-adenosyl-L-methionine + 2-Hydroxyestradiol  (cytoplasm)
   Genes: AFUA_2G00150 or AFUA_5G06990 or AFUA_2G15085
   KEGG R04764; MetaNetX MNXR103664